One subsystem of 2020506.3 (emmamglass/ProbioticsAndWomensHealth), a genome-scale metabolic model of Tetzosporium hominis: 6 reactions and 8 genes.
The model file names no subsystems; reactions are grouped by the subsystem or pathway that their identifiers have in BiGG, VMH, KEGG or MetaCyc, so a group may be only a fragment of its pathway.
The model names genes by KEGG entries, such as psyo:PB01_05270. These are probably homologs, not this organism's own genes.

- 3-Aminopropanal + H2O + NAD <=> beta-Alanine + NADH + 2 H+ in the cytosol. 3-aminopropanal:NAD+ oxidoreductase (EC 1.2.1.-, 1.2.1.19, 1.2.1.3), encoded by psyo:PB01_05270 or sld:T261_0279.
- ATP + beta-Alanine + Pantoate => PPi + AMP + 2 H+ + PAN in the cytosol. Pantoate:Beta-Alanine Ligase (Amp-Forming) (EC 6.3.2.1), encoded by prt:AUC31_00785.
- 3-Hydroxypropanoyl-CoA <=> H2O + Acrylyl-CoA in the cytosol. 3-Hydroxypropionyl-CoA hydro-lyase (EC 4.2.1.116, 4.2.1.17), encoded by dex:HWD60_13890.
- Acrylyl-CoA + FADH2 => FAD + Propionyl-CoA in the cytosol. Propanoyl-Coa:(Acceptor) 2,3-Oxidoreductase (EC 1.3.99.3), encoded by psyh:D0S48_07660 or btk:BT9727_2327.
- H+ + Malonyl-CoA => CO2 + Acetyl-CoA in the cytosol. Malonyl-CoA Decarboxylase (EC 4.1.1.9), encoded by sme:SMa0151.
- L-Aspartate + H+ => beta-Alanine + CO2 in the cytosol. L-Aspartate 1-Carboxy-Lyase (Beta-Alanine-Forming) (EC 4.1.1.11, 4.1.1.15), encoded by paek:D3873_05755.

Genes: psyh:D0S48_07660, btk:BT9727_2327, psyo:PB01_05270, sld:T261_0279, dex:HWD60_13890, sme:SMa0151, paek:D3873_05755, prt:AUC31_00785

Subsystem: beta-Alanine metabolism